Organism: Homo sapiens
Evidence: text mining, prediction, high-throughput screens or automatic expansion of pathway diagrams; not curated as such by hand

Text-mined or predicted regulation:
1. Transcription factors without a cited paper, each regulates transcription of [this gene product]: CBX2, CREB3, HOXA9, KLF13, ZNF644 [ReMap, DoRothEA confidence D]; CEBPA, FOXA1 [ARACNe-GTEx, PAZAR, DoRothEA confidence D]; CTCF, E2F1, EGR1, FOS, PRDM14, SPI1, STAT1, TAL1, TP53, ZNF263 [PAZAR, DoRothEA confidence D]; RAD21, ZEB1 [ENCODE-proximal]; TFAP2C [HOCOMOCO, PAZAR, DoRothEA confidence C]

Target: MAP7
Identifier: Q14244
Protein name: Ensconsin